Target: Dhx37
Organism: Mus musculus (translated from human by orthology)
Identifier: Q6NZL1

Regulation collected from pathway and interaction resources:
- Myc (Myc proto-oncogene protein) activates Dhx37 [SPIKE; PMID 17093053]
- Tp73 (Tumor protein p73) regulates transcription of Dhx37 [HTRIdb; PMID 21245298]
- Binding partners, no direction known: Plxna2 [HPRD, SPIKE; PMID 12421765, 17145710]